# Nucleotide metabolism > pyrimidines > catabolism > alanine aminotransferase (PYD4)

Organism: Tripterygium wilfordii
Source: MapMan bin assignment (PLAZA 5.0)

Genes assigned to this bin (3):
- TWI53G1392
- TWI74G0939
- TWI74G1415

Identifier: 6.2.4.6
Parent bin: Nucleotide metabolism > pyrimidines > catabolism
